# Nod2
Organism: Mus musculus (translated from human by orthology)
Modification: phosphorylation
Evidence: text mining, prediction, high-throughput screens or automatic expansion of pathway diagrams; not curated as such by hand; the effect may be indirect
Protein name: Nucleotide-binding oligomerization domain-containing protein 2

Proteins and sites reported downstream:
Dnm1l: Ser616 [REACH; PMID 29290987]; Ser622 [REACH; PMID 29290987]